A KEGG organism pathway
Organism: Diabrotica virgifera virgifera (western corn rootworm) (Eukaryotes > Animals > Insects > Coleoptera)
Derived from the reference map by orthology, which does not show that the pathway is active here.

## Reactions
Ammonia => L-Glutamine. ATP + L-Glutamate + Ammonia <=> ADP + Orthophosphate + L-Glutamine (R00253, EC 6.3.1.2). Catalysed by glutamine synthetase: 126883095.
L-Glutamine => Carbamoyl phosphate. 2 ATP + L-Glutamine + HCO3- + H2O <=> 2 ADP + Orthophosphate + L-Glutamate + Carbamoyl phosphate (R00575, EC 6.3.5.5). Catalysed by carbamoyl-phosphate synthase / aspartate carbamoyltransferase / dihydroorotase: rudimentary (114336164).
N-Acetylornithine => L-Ornithine. N-Acetylornithine + H2O <=> Acetate + L-Ornithine (R00669, EC 3.5.1.14). Catalysed by aminoacylase: 114336237.
L-Arginine => L-Ornithine + Urea. L-Arginine + H2O <=> L-Ornithine + Urea (R00551, EC 3.5.3.1). Catalysed by arginase: arg (114328348).
L-Glutamate <=> Ammonia. L-Glutamate + NAD+ + H2O <=> 2-Oxoglutarate + Ammonia + NADH + H+ (R00243, EC 1.4.1.3). Catalysed by glutamate dehydrogenase (NAD(P)+): 114330259, 126889420.
L-Glutamate <=> Ammonia. L-Glutamate + NADP+ + H2O <=> 2-Oxoglutarate + Ammonia + NADPH + H+ (R00248, EC 1.4.1.3). Catalysed by glutamate dehydrogenase (NAD(P)+): 114330259, 126889420.
L-Arginine <=> L-Citrulline. 2 L-Arginine + 4 Oxygen + 3 NADPH + 3 H+ <=> 2 Nitric oxide + 2 L-Citrulline + 3 NADP+ + 4 H2O (R00557, EC 1.14.13.39). Catalysed by nitric-oxide synthase, brain: Nos (126891698).
L-Glutamine => Ammonia. L-Glutamine + H2O <=> L-Glutamate + Ammonia (R00256, EC 3.5.1.2, 6.3.5.5). Catalysed by glutaminase: 126893188; carbamoyl-phosphate synthase / aspartate carbamoyltransferase / dihydroorotase: rudimentary.
2-Oxoglutarate => L-Glutamate. L-Alanine + 2-Oxoglutarate <=> Pyruvate + L-Glutamate (R00258, EC 2.6.1.2). Catalysed by alanine transaminase: 126879939.
2-Oxoglutarate => L-Glutamate. L-Aspartate + 2-Oxoglutarate <=> Oxaloacetate + L-Glutamate (R00355, EC 2.6.1.1). Catalysed by aspartate aminotransferase, cytoplasmic: Got1 (114324297); aspartate aminotransferase, mitochondrial: Got2 (114326990), 126885189, 126885190.

This pathway is Arginine biosynthesis - Diabrotica virgifera virgifera (western corn rootworm).
KEGG pathway dvv00220
Class: Metabolism > Amino acid metabolism
